Organism: Brachypodium distachyon
Source: MapMan bin assignment (PLAZA 5.0)

Genes assigned to this bin (1):
- LOC100826610 (eukaryotic translation initiation factor 3 subunit H)

MapMan bin: Protein biosynthesis > translation initiation > Pre-Initiation Complex (PIC) module > eIF3 mRNA-to-PIC binding complex > component eIF3h
Identifier: 17.4.1.3.8
Parent bin: Protein biosynthesis > translation initiation > Pre-Initiation Complex (PIC) module > eIF3 mRNA-to-PIC binding complex
